A KEGG organism pathway
Organism: Neogale vison (American mink) (Eukaryotes > Animals > Mammals > Carnivora)
Projected from a reference pathway through KEGG orthologs, so not all of it need apply to this organism.

## Reactions
* Sulfate <=> Adenylyl sulfate. ATP + Sulfate <=> Diphosphate + Adenylyl sulfate (R00529, EC 2.7.7.4). Catalysed by 3'-phosphoadenosine 5'-phosphosulfate synthase: PAPSS1 (122889289), PAPSS2 (122900671).
* Adenylyl sulfate => 3'-Phosphoadenylyl sulfate. ATP + Adenylyl sulfate <=> ADP + 3'-Phosphoadenylyl sulfate (R00509, EC 2.7.1.25). Catalysed by 3'-phosphoadenosine 5'-phosphosulfate synthase: PAPSS1, PAPSS2.
* 3'-Phosphoadenylyl sulfate => Adenylyl sulfate. 3'-Phosphoadenylyl sulfate + H2O <=> Adenylyl sulfate + Orthophosphate (R00508, EC 3.1.3.7). Catalysed by 3'(2'), 5'-bisphosphate nucleotidase: BPNT1 (122918422); Golgi-resident PAP phosphatase: BPNT2 (122904581).
* Sulfite => Sulfate. Sulfite + Oxygen + H2O <=> Sulfate + Hydrogen peroxide (R00533, EC 1.8.3.1). Catalysed by sulfite oxidase: SUOX (122892413), 122904399.
* Hydrogen sulfide => S-Sulfanylglutathione. Hydrogen sulfide + Glutathione + Quinone <=> S-Sulfanylglutathione + Hydroquinone (R11929, EC 1.8.5.8). Catalysed by eukaryotic sulfide quinone oxidoreductase: 122892228, SQOR (122893264).
* S-Sulfanylglutathione => Sulfite. S-Sulfanylglutathione + Oxygen + H2O <=> Glutathione + Sulfite (R08678, EC 1.13.11.18). Catalysed by sulfur dioxygenase: ETHE1 (122911992).
* Methanethiol => Hydrogen sulfide. Methanethiol + Oxygen + H2O <=> Hydrogen sulfide + Formaldehyde + Hydrogen peroxide (R01851, EC 1.8.3.4). Catalysed by methanethiol oxidase: SELENBP1 (122900506).
* Thiosulfate => Sulfite. Thiosulfate + Cyanide ion <=> Sulfite + Thiocyanate (R01931, EC 2.8.1.1). Catalysed by thiosulfate/3-mercaptopyruvate sulfurtransferase: TST (122891760), MPST (122891858).

This pathway is Sulfur metabolism - Neogale vison (American mink).
KEGG pathway nvs00920
Class: Metabolism > Energy metabolism
